Valine, leucine and isoleucine biosynthesis - Mycolicibacterium doricum
KEGG pathway mdr00290
Organism: Mycolicibacterium doricum (Prokaryotes > Bacteria > Actinomycetota > Mycolicibacterium)
The steps and any description are KEGG's general ones. This genome's genes are matched to them by orthology.
Class: Metabolism > Amino acid metabolism

[Valine/isoleucine biosynthesis, pyruvate => valine / 2-oxobutanoate => isoleucine (module M00019, complete in this genome)]
1. Pyruvate => (S)-2-Acetolactate. (S)-2-Acetolactate + CO2 <=> 2 Pyruvate (R00226, EC 2.2.1.6). Catalysed by acetolactate synthase I/II/III large subunit: ilvB (MDOR_12950); acetolactate synthase I/III small subunit: ilvH (MDOR_12960).
2. (S)-2-Acetolactate <=> 3-Hydroxy-3-methyl-2-oxobutanoic acid (R05071, EC 1.1.1.86). Catalysed by ketol-acid reductoisomerase: ilvC (MDOR_12970).
3. 3-Hydroxy-3-methyl-2-oxobutanoic acid <=> (R)-2,3-Dihydroxy-3-methylbutanoate. (R)-2,3-Dihydroxy-3-methylbutanoate + NADP+ <=> 3-Hydroxy-3-methyl-2-oxobutanoic acid + NADPH + H+ (R04440, EC 1.1.1.86). Catalysed by ketol-acid reductoisomerase: ilvC.
Alternative to steps 2-3: (S)-2-Acetolactate => (R)-2,3-Dihydroxy-3-methylbutanoate. (R)-2,3-Dihydroxy-3-methylbutanoate + NADP+ <=> (S)-2-Acetolactate + NADPH + H+ (R04439, EC 1.1.1.86). Catalysed by ketol-acid reductoisomerase: ilvC.
4. (R)-2,3-Dihydroxy-3-methylbutanoate => 3-Methyl-2-oxobutanoic acid. (R)-2,3-Dihydroxy-3-methylbutanoate <=> 3-Methyl-2-oxobutanoic acid + H2O (R04441, EC 4.2.1.9). Catalysed by dihydroxy-acid dehydratase: ilvD (MDOR_00340).
5. 3-Methyl-2-oxobutanoic acid => L-Valine. L-Valine + 2-Oxoglutarate <=> 3-Methyl-2-oxobutanoic acid + L-Glutamate (R01214, EC 2.6.1.42). Catalysed by branched-chain amino acid aminotransferase: ilvE (MDOR_24190).
6. New starting compound: 2-Oxobutanoate => (S)-2-Aceto-2-hydroxybutanoate. Pyruvate + 2-Oxobutanoate <=> (S)-2-Aceto-2-hydroxybutanoate + CO2 (R08648, EC 2.2.1.6). Catalysed by acetolactate synthase I/II/III large subunit: ilvB; acetolactate synthase I/III small subunit: ilvH.
7. (S)-2-Aceto-2-hydroxybutanoate <=> (R)-3-Hydroxy-3-methyl-2-oxopentanoate (R05069, EC 1.1.1.86). Catalysed by ketol-acid reductoisomerase: ilvC.
8. (R)-3-Hydroxy-3-methyl-2-oxopentanoate <=> (R)-2,3-Dihydroxy-3-methylpentanoate. (R)-2,3-Dihydroxy-3-methylpentanoate + NADP+ <=> (R)-3-Hydroxy-3-methyl-2-oxopentanoate + NADPH + H+ (R05068, EC 1.1.1.86). Catalysed by ketol-acid reductoisomerase: ilvC.
9. (R)-2,3-Dihydroxy-3-methylpentanoate => (S)-3-Methyl-2-oxopentanoic acid. (R)-2,3-Dihydroxy-3-methylpentanoate <=> (S)-3-Methyl-2-oxopentanoic acid + H2O (R05070, EC 4.2.1.9). Catalysed by dihydroxy-acid dehydratase: ilvD.
10. (S)-3-Methyl-2-oxopentanoic acid => L-Isoleucine. L-Isoleucine + 2-Oxoglutarate <=> (S)-3-Methyl-2-oxopentanoic acid + L-Glutamate (R02199, EC 2.6.1.42). Catalysed by branched-chain amino acid aminotransferase: ilvE.

[Leucine biosynthesis, 2-oxoisovalerate => 2-oxoisocaproate (module M00432, complete in this genome)]
1. 3-Methyl-2-oxobutanoic acid + Acetyl-CoA => alpha-Isopropylmalate. alpha-Isopropylmalate + CoA <=> Acetyl-CoA + 3-Methyl-2-oxobutanoic acid + H2O (R01213, EC 2.3.3.13). Catalysed by 2-isopropylmalate synthase: leuA (MDOR_34260).
2. alpha-Isopropylmalate <=> (2R,3S)-3-Isopropylmalate. alpha-Isopropylmalate <=> 2-Isopropylmaleate + H2O (R03968, EC 4.2.1.33). Catalysed by 3-isopropylmalate/(R)-2-methylmalate dehydratase large subunit: leuC (MDOR_13080); 3-isopropylmalate/(R)-2-methylmalate dehydratase small subunit: leuD (MDOR_13090). Then: (2R,3S)-3-Isopropylmalate <=> 2-Isopropylmaleate + H2O (R04001, EC 4.2.1.33). Catalysed by 3-isopropylmalate/(R)-2-methylmalate dehydratase large subunit: leuC; 3-isopropylmalate/(R)-2-methylmalate dehydratase small subunit: leuD.
3. (2R,3S)-3-Isopropylmalate => 4-Methyl-2-oxopentanoate. (2R,3S)-3-Isopropylmalate + NAD+ <=> (2S)-2-Isopropyl-3-oxosuccinate + NADH + H+ (R04426, EC 1.1.1.85). Catalysed by 3-isopropylmalate dehydrogenase: leuB (MDOR_12990). Then: 4-Methyl-2-oxopentanoate + CO2 <=> (2S)-2-Isopropyl-3-oxosuccinate (R01652). Non-enzymatic.

[Isoleucine biosynthesis, pyruvate => 2-oxobutanoate (module M00535, partly present)]
1. Pyruvate => (R)-2-Methylmalate. Reaction R07399. No gene is listed for this step.
2. (R)-2-Methylmalate => 2-Methylmaleate. (R)-2-Methylmalate <=> 2-Methylmaleate + H2O (R03896, EC 4.2.1.35). Catalysed by 3-isopropylmalate/(R)-2-methylmalate dehydratase large subunit: leuC; 3-isopropylmalate/(R)-2-methylmalate dehydratase small subunit: leuD.
3. 2-Methylmaleate => D-erythro-3-Methylmalate. 2-Methylmaleate + H2O <=> D-erythro-3-Methylmalate (R03898, EC 4.2.1.35). Catalysed by 3-isopropylmalate/(R)-2-methylmalate dehydratase large subunit: leuC; 3-isopropylmalate/(R)-2-methylmalate dehydratase small subunit: leuD.
4. D-erythro-3-Methylmalate => 2-Oxobutanoate. 2-Oxobutanoate + CO2 + NADH + H+ <=> D-erythro-3-Methylmalate + NAD+ (R00994, EC 1.1.1.85). Catalysed by 3-isopropylmalate dehydrogenase: leuB.

[Further reactions]
L-Threonine => 2-Oxobutanoate. L-Threonine <=> 2-Oxobutanoate + Ammonia (R00996, EC 4.3.1.19). Catalysed by threonine dehydratase: MDOR_20270, ilvA (MDOR_22650).
3-Methyl-2-oxobutanoic acid <=> L-Valine. L-Valine + Pyruvate <=> 3-Methyl-2-oxobutanoic acid + L-Alanine (R01215, EC 2.6.1.66). Catalysed by alanine-synthesizing transaminase: MDOR_01770.
L-Leucine <=> 4-Methyl-2-oxopentanoate. L-Leucine + 2-Oxoglutarate <=> 4-Methyl-2-oxopentanoate + L-Glutamate (R01090, EC 2.6.1.42). Catalysed by branched-chain amino acid aminotransferase: ilvE.

[Modules complete in this genome]
Valine/isoleucine biosynthesis, pyruvate => valine / 2-oxobutanoate => isoleucine (M00019)
Isoleucine biosynthesis, threonine => 2-oxobutanoate => isoleucine (M00570)
Leucine biosynthesis, 2-oxoisovalerate => 2-oxoisocaproate (M00432)
